One subsystem of AGORA2 Clostridium stercorarium subsp leptospartum DSM 9219, a genome-scale metabolic model of Clostridium stercorarium subsp leptospartum DSM 9219, version 2.01: 6 reactions and 6 genes.

1. L,L-diaminopimelate aminotransferase, EC 2.6.1.83
   LL-2,6-Diaminoheptanedioate + 2-Oxoglutarate ⇌ L-glutamate + H2O + H+ + 2,3,4,5-Tetrahydrodipicolinate  (cytosol)
   Genes: CSTERLE_RS04505
   MetaNetX MNXR33992

2. diaminopimelate epimerase, EC 5.1.1.7
   LL-2,6-Diaminoheptanedioate ⇌ meso-2,6-Diaminoheptanedioate  (cytosol)
   Genes: CSTERLE_RS04500
   MetaNetX MNXR1432

3. diaminopimelate decarboxylase, EC 4.1.1.20
   meso-2,6-Diaminoheptanedioate + H+ → CO2 + L-lysine  (cytosol)
   Genes: CSTERLE_RS10180
   MetaNetX MNXR1430

4. Lysine 2,3-aminomutase (EC 5.4.3.2)
   L-lysine ⇌ (3S)-3,6-Diaminohexanoate  (cytosol)
   Genes: CSTERLE_RS04490 or CSTERLE_RS07725
   MetaNetX MNXR3345

5. lysine decarboxylase, EC 4.1.1.18
   H+ + L-lysine → 1,5-Diaminopentane + CO2  (cytosol)
   Genes: CSTERLE_RS08625
   MetaNetX MNXR3346

6. L-2-Amino-6-oxopimelate conversion to 2,3,4,5-Tetrahydrodipicolinate (spontaneous)
   L-2-Amino-6-oxopimelate → H2O + H+ + 2,3,4,5-Tetrahydrodipicolinate  (cytosol)
   MetaNetX MNXR15641

Subsystem: Lysine metabolism